Pentose phosphate pathway - Streptococcus salivarius CCHSS3
KEGG pathway ssr00030
Organism: Streptococcus salivarius CCHSS3 (Prokaryotes > Bacteria > Bacilli > Streptococcus)
Derived from the reference map by orthology, which does not show that the pathway is active here.
Class: Metabolism > Carbohydrate metabolism

[Pentose phosphate pathway (Pentose phosphate cycle) (module M00004, partly present)]
(1) beta-D-Glucose 6-phosphate => D-Glucono-1,5-lactone 6-phosphate. Reaction R02736 or R10907. No gene is listed for this step.
(2) D-Glucono-1,5-lactone 6-phosphate => 6-Phospho-D-gluconate. Reaction R02035. No gene is listed for this step.
(3) 6-Phospho-D-gluconate => D-Ribulose 5-phosphate. Reaction R01528 or R10221. No gene is listed for this step.
(4) D-Ribulose 5-phosphate <=> D-Xylulose 5-phosphate (R01529, EC 5.1.3.1). Catalysed by ribulose-phosphate 3-epimerase: cbbE (SALIVB_1925).
(5) From the product of step 3: D-Ribulose 5-phosphate <=> D-Ribose 5-phosphate. D-Ribose 5-phosphate <=> D-Ribulose 5-phosphate (R01056, EC 5.3.1.6). Catalysed by ribose 5-phosphate isomerase A: rpiA (SALIVB_0939).
(6) D-Ribose 5-phosphate + D-Xylulose 5-phosphate <=> Sedoheptulose 7-phosphate + D-Glyceraldehyde 3-phosphate. Sedoheptulose 7-phosphate + D-Glyceraldehyde 3-phosphate <=> D-Ribose 5-phosphate + D-Xylulose 5-phosphate (R01641, EC 2.2.1.1). Catalysed by transketolase: tkt (SALIVB_1600).
(7) Sedoheptulose 7-phosphate + D-Glyceraldehyde 3-phosphate <=> D-Erythrose 4-phosphate + D-Fructose 6-phosphate. Reaction R08575. No gene is listed for this step.
(8) D-Erythrose 4-phosphate + D-Xylulose 5-phosphate <=> D-Fructose 6-phosphate + D-Glyceraldehyde 3-phosphate. D-Fructose 6-phosphate + D-Glyceraldehyde 3-phosphate <=> D-Erythrose 4-phosphate + D-Xylulose 5-phosphate (R01067, EC 2.2.1.1). Catalysed by transketolase: tkt.
(9) D-Fructose 6-phosphate <=> alpha-D-Glucose 6-phosphate. alpha-D-Glucose 6-phosphate <=> D-Fructose 6-phosphate (R13199, EC 5.3.1.9). Catalysed by glucose-6-phosphate isomerase: pgi (SALIVB_0210).
(10) alpha-D-Glucose 6-phosphate <=> beta-D-Glucose 6-phosphate (R02739, EC 5.3.1.9). Catalysed by glucose-6-phosphate isomerase: pgi.

[Formaldehyde assimilation, ribulose monophosphate pathway (module M00345, partly present)]
(1) D-Ribulose 5-phosphate + Formaldehyde <=> D-arabino-Hex-3-ulose 6-phosphate. Reaction R05338. No gene is listed for this step.
(2) D-arabino-Hex-3-ulose 6-phosphate <=> D-Fructose 6-phosphate. Reaction R05339. No gene is listed for this step.
(3) D-Fructose 6-phosphate => D-Fructose 1,6-bisphosphate. ATP + D-Fructose 6-phosphate <=> ADP + D-Fructose 1,6-bisphosphate (R00756, EC 2.7.1.11). Catalysed by 6-phosphofructokinase 1: pfkA (SALIVB_1192).
(4) D-Fructose 1,6-bisphosphate <=> D-Glyceraldehyde 3-phosphate. D-Fructose 1,6-bisphosphate <=> Glycerone phosphate + D-Glyceraldehyde 3-phosphate (R01068, EC 4.1.2.13). Catalysed by fructose-bisphosphate aldolase, class II: fba (SALIVB_2030).

[Further reactions]
D-Ribose 5-phosphate <=> 5-Phospho-alpha-D-ribose 1-diphosphate. ATP + D-Ribose 5-phosphate <=> AMP + 5-Phospho-alpha-D-ribose 1-diphosphate (R01049, EC 2.7.6.1). Catalysed by ribose-phosphate pyrophosphokinase: prsA1 (SALIVB_0037), prsA2 (SALIVB_0560).
D-Glyceraldehyde 3-phosphate => 3-Phospho-D-glycerate. D-Glyceraldehyde 3-phosphate + NADP+ + H2O <=> 3-Phospho-D-glycerate + NADPH + H+ (R01058, EC 1.2.1.9). Catalysed by glyceraldehyde-3-phosphate dehydrogenase (NADP+): gapN (SALIVB_1283).
alpha-D-Glucose 6-phosphate <=> beta-D-Fructose 6-phosphate (R02740, EC 5.3.1.9). Catalysed by glucose-6-phosphate isomerase: pgi.
alpha-D-Ribose 1-phosphate <=> D-Ribose 5-phosphate (R01057, EC 5.4.2.2, 5.4.2.7). Catalysed by phosphoglucomutase: pgm2 (SALIVB_0854); phosphopentomutase: deoB (SALIVB_0940).
2-Deoxy-D-ribose 1-phosphate <=> 2-Deoxy-D-ribose 5-phosphate (R02749, EC 5.4.2.7). Catalysed by phosphopentomutase: deoB.
2-Deoxy-D-ribose 5-phosphate <=> D-Glyceraldehyde 3-phosphate. 2-Deoxy-D-ribose 5-phosphate <=> D-Glyceraldehyde 3-phosphate + Acetaldehyde (R01066, EC 4.1.2.4). Catalysed by deoxyribose-phosphate aldolase: deoC (SALIVB_0866).

[Modules complete in this genome]
PRPP biosynthesis, ribose-5P => PRPP (M00005)
